Vibrio anguillarum CNEVA NB11008
================================

Carbohydrate-active enzymes of this genome, by CAZy family (locus or protein name [GenBank protein]).
Taxonomy ID: 55601
Lineage: cellular organisms; Bacteria; Pseudomonadati; Pseudomonadota; Gammaproteobacteria; Vibrionales; Vibrionaceae; Vibrio
Glycoside Hydrolases (GH) in 38 proteins; GlycosylTransferases (GT) in 30 proteins; Carbohydrate Esterases (CE) in 3 proteins; Auxiliary Activitys (AA) in 1 proteins; Carbohydrate-Binding Modules (CBM) in 18 proteins

GH1 (1): CEQ50_07570 [ASG08745.1]
GH2 (2): CEQ50_00720 (LacZ) [ASG06195.1]; CEQ50_07555 [ASG07425.1]
GH3 (2): CEQ50_19555 [ASG09661.1]; CEQ50_03745 [ASG06709.1]
GH9 (1): CEQ50_03210 [ASG06611.1]
GH13 (5): CEQ50_15275 [ASG08929.1]; CEQ50_05610 [ASG07051.1]; CEQ50_15120 [ASG08901.1]; CEQ50_04660 (TreC) [ASG06874.1]; CEQ50_18685 [ASG09493.1]
GH18 (1): CEQ50_17890 [ASG09348.1]
GH18+CBM5 (1): CEQ50_14985 [ASG08875.1]
GH19+CBM5 (1): CEQ50_04120 [ASG06777.1]
GH20 (2): CEQ50_03200 [ASG06609.1]; CEQ50_10930 [ASG08046.1]
GH23 (3): CEQ50_02350 [ASG06452.1]; CEQ50_04455 [ASG06836.1]; CEQ50_03780 [ASG06716.1]
GH23+CBM50+CBM50+CBM50 (1): CEQ50_11005 [ASG08060.1]
GH32 (1): CEQ50_07920 [ASG07495.1]
GH36 (1): CEQ50_06385 [ASG07199.1]
GH73 (1): CEQ50_10815 [ASG08024.1]
GH77 (1): CEQ50_19710 [ASG09691.1]
GH94 (1): CEQ50_03195 [ASG06608.1]
GH102 (1): CEQ50_11370 [ASG08127.1]
GH103 (1): CEQ50_05555 [ASG07041.1]
GHnc (4): CEQ50_07225 [ASG07361.1]; CEQ50_14815 [ASG08841.1]; CEQ50_09915 [ASG07864.1]; CEQ50_04875 [ASG06910.1]
GT1 (1): CEQ50_12170 [ASG08279.1]
GT2 (5): CEQ50_13690 [ASG08563.1]; CEQ50_13530 (fragment) [ASG08534.1]; CEQ50_09525 [ASG07788.1]; CEQ50_13540 [ASG08536.1]; CEQ50_13535 (fragment) [ASG08535.1]
GT4 (6): CEQ50_04730 [ASG06884.1]; CEQ50_04745 [ASG06887.1]; CEQ50_13505 [ASG08529.1]; CEQ50_13495 [ASG08527.1]; CEQ50_04765 [ASG06891.1]; CEQ50_04740 [ASG06886.1]
GT4+CE4 (1): CEQ50_13615 [ASG08550.1]
GT5 (1): CEQ50_06225 [ASG07170.1]
GT9 (3): CEQ50_13695 [ASG08564.1]; CEQ50_13685 [ASG08562.1]; CEQ50_13635 (WaaF) [ASG08553.1]
GT19 (1): CEQ50_11050 [ASG08068.1]
GT25 (1): CEQ50_13630 [ASG08552.1]
GT26 (1): CEQ50_04775 [ASG06893.1]
GT28 (1): CEQ50_11760 (MurG) [ASG08202.1]
GT30 (1): CEQ50_13650 [ASG08556.1]
GT32 (1): CEQ50_13645 [ASG08555.1]
GT35 (1): CEQ50_19715 [ASG09692.1]
GT51 (2): CEQ50_12960 [ASG08426.1]; CEQ50_03130 (MrcB) [ASG06595.1]
GT119 (2): CEQ50_11765 [ASG08203.1]; CEQ50_04880 [ASG06911.1]
GT121 (1): CEQ50_13625 [ASG08773.1]
GT135 (1): CEQ50_13520 [ASG08532.1]
CE9 (1): CEQ50_05080 [ASG06951.1]
CE11 (1): CEQ50_11735 [ASG08197.1]
AA10+CBM5 (1): CEQ50_19400 [ASG09632.1]
CBM4+GH9 (1): CEQ50_05240 [ASG06982.1]
CBM5 (1): CEQ50_01265 [ASG08707.1]
CBM5+CBM73+GH18 (1): CEQ50_05570 [ASG07044.1]
CBM5+GH18 (1): CEQ50_18135 [ASG09393.1]
CBM41+CBM48+GH13+GH13 (1): CEQ50_08255 [ASG07557.1]
CBM48+GH13 (2): CEQ50_15105 (GlgX) [ASG08899.1]; CEQ50_19705 [ASG09690.1]
CBM50 (3): CEQ50_02555 [ASG06492.1]; CEQ50_02785 [ASG06536.1]; CEQ50_00420 [ASG06143.1]
CBM50+CBM50+CBM50 (1): CEQ50_01615 [ASG06335.1]
CBM73+GH18 (1): CEQ50_13830 [ASG08590.1]